Pathway: Polyketide sugar unit biosynthesis - Candidatus Electronema aureum
KEGG pathway eaq00523
Organism: Candidatus Electronema aureum (Prokaryotes > Bacteria > Thermodesulfobacteriota > Electronema)
The steps and any description are KEGG's general ones. This genome's genes are matched to them by orthology.
Only part of this genome's gene assignments is listed here.
Class: Metabolism > Metabolism of terpenoids and polyketides

## dTDP-L-Rha biosynthesis, Glc-1P => dTDP-L-Rha (module M00793, complete in this genome)
Step 1: D-Glucose 1-phosphate => dTDP-glucose. dTTP + D-Glucose 1-phosphate <=> Diphosphate + dTDP-glucose (R02328, EC 2.7.7.24). Catalysed by glucose-1-phosphate thymidylyltransferase: rfbA (LDFHOB_08405).
Step 2: dTDP-glucose => dTDP-4-oxo-6-deoxy-D-glucose. dTDP-glucose <=> dTDP-4-oxo-6-deoxy-D-glucose + H2O (R06513, EC 4.2.1.46). Catalysed by dTDP-glucose 4,6-dehydratase: rfbB (LDFHOB_10615).
Step 3: dTDP-4-oxo-6-deoxy-D-glucose <=> dTDP-4-dehydro-beta-L-rhamnose (R06514, EC 5.1.3.13). Catalysed by dTDP-4-dehydrorhamnose 3,5-epimerase: rfbC (LDFHOB_10610).
Step 4: dTDP-4-dehydro-beta-L-rhamnose => dTDP-L-rhamnose. dTDP-L-rhamnose + NADP+ <=> dTDP-4-dehydro-beta-L-rhamnose + NADPH + H+ (R02777, EC 1.1.1.133). Catalysed by dTDP-4-dehydrorhamnose reductase: rfbD (LDFHOB_08410).

## Modules complete in this genome
* dTDP-L-Rha biosynthesis, Glc-1P => dTDP-L-Rha (M00793)
